Wybutosine-tRNA(Phe) biosynthesis in Phasianus colchicus

Class: tRNA modification. Proteins placed by automatic annotation (unreviewed entries).

Member: tRNA 4-demethylwyosine synthase (AdoMet-dependent) (EC 4.1.3.44). Genes: LOC116228206 (A0A669PBL2)
  N(1)-methylguanosine(37) in tRNA(Phe) + pyruvate + S-adenosyl-L-methionine = 4-demethylwyosine(37) in tRNA(Phe) + 5'-deoxyadenosine + L-methionine + CO2 + H2O [RHEA:36347]
Member: tRNA(Phe) 7-[(3-amino-3-carboxypropyl)-4-demethylwyosine(37)-N(4)]-methyltransferase (EC 2.1.1.282). Genes: TYW3 (A0A669PLW5)
  4-demethyl-7-[(3S)-3-amino-3-carboxypropyl]wyosine(37) in tRNA(Phe) + S-adenosyl-L-methionine = 7-[(3S)-3-amino-3-carboxypropyl]wyosine(37) in tRNA(Phe) + S-adenosyl-L-homocysteine + H(+) [RHEA:36635]
Member: tRNA(Phe) {7-[3-amino-3-(methoxycarbonyl)propyl]wyosine(37)-N}-methoxycarbonyltransferase (EC 2.3.1.231); tRNA(Phe) [7-(3-amino-3-carboxypropyl)wyosine(37)-O]-methyltransferase (EC 2.1.1.290). Genes: ENSPCLG00000013956.1 (A0A669QF35)
  7-[(3S)-(3-amino-3-methoxycarbonyl)propyl]wyosine(37) in tRNA(Phe) + S-adenosyl-L-methionine + CO2 = wybutosine(37) in tRNA(Phe) + S-adenosyl-L-homocysteine + 2 H(+) [RHEA:37119]
  7-[(3S)-3-amino-3-carboxypropyl]wyosine(37) in tRNA(Phe) + S-adenosyl-L-methionine = 7-[(3S)-(3-amino-3-methoxycarbonyl)propyl]wyosine(37) in tRNA(Phe) + S-adenosyl-L-homocysteine [RHEA:36903]
